XMP biosynthesis via de novo pathway in Chelatococcus asaccharovorans

Class: Purine metabolism. Proteins placed by automatic annotation (unreviewed entries).

Sub-pathway: XMP from IMP
Step 1 of 1: IMP dehydrogenase (EC 1.1.1.205). Genes: guaB (C7450_107301, A0A2V3UF39)
  IMP + NAD(+) + H2O = XMP + NADH + H(+) [RHEA:11708]
